Folate biosynthesis in Picrophilus oshimae DSM 9789 DSM 9790

Genome GCF_000008265.1 (Thermoplasmatota); 3 of 9 orthologous groups present.

- FolE2, GTP cyclohydrolase II (COG1469; EC 3.5.4.16): PTO_RS05320 (WP_011177810.1, 273 aa)
- FolP, Dihydropteroate synthase (COG0294; EC 2.5.1.15): PTO_RS02900 (WP_011177352.1, 322 aa)
- FolC, Folylpolyglutamate synthase/Dihydrofolate synthase (COG0285; EC 6.3.2.12;EC 6.3.2.17): PTO_RS06585 (WP_011178057.1, 435 aa)
Not found in this genome: FolE (COG0302), NIF3 (COG0327), PhoA (COG1785), FolB (COG1539), FolK (COG0801), FolA (COG0262)
